Organism: Aureimonas jatrophae. Proteins placed by automatic annotation (unreviewed entries).

Sub-pathway: protein N(6)-(lipoyl)lysine from octanoyl-[acyl-carrier-protein]
Step 1 of 2: lipoyl(octanoyl) transferase (EC 2.3.1.181). Genes: lipB (SAMN05192530_11540, A0A1H0MT19)
  octanoyl-[ACP] + L-lysyl-[protein] = N(6)-octanoyl-L-lysyl-[protein] + holo-[ACP] + H(+) [RHEA:17665]
Step 2 of 2: lipoyl synthase (EC 2.8.1.8). Genes: lipA (SAMN05192530_103416, A0A1H0GYK0)
  [[Fe-S] cluster scaffold protein carrying a second [4Fe-4S](2+) cluster] + N(6)-octanoyl-L-lysyl-[protein] + 2 oxidized [2Fe-2S]-[ferredoxin] + 2 S-adenosyl-L-methionine + 4 H(+) = [[Fe-S] cluster scaffold protein] + N(6)-[(R)-dihydrolipoyl]-L-lysyl-[protein] + 4 Fe(3+) + 2 hydrogen sulfide + 2 5'-deoxyadenosine + 2 L-methionine + 2 reduced [2Fe-2S]-[ferredoxin] [RHEA:16585]

Pathway: protein lipoylation via endogenous pathway (protein modification) in Aureimonas jatrophae.
